Taurine and hypotaurine metabolism - Cohnella abietis
KEGG pathway cohn00430
Organism: Cohnella abietis (Prokaryotes > Bacteria > Bacilli > Cohnella)
The steps and any description are KEGG's general ones. This genome's genes are matched to them by orthology.
Class: Metabolism > Metabolism of other amino acids

[Phosphate acetyltransferase-acetate kinase pathway, acetyl-CoA => acetate (module M00579, complete in this genome)]
(1) Acetyl-CoA <=> Acetyl phosphate. Acetyl-CoA + Orthophosphate <=> CoA + Acetyl phosphate (R00230, EC 2.3.1.8). Catalysed by putative phosphotransacetylase: KCTCHS21_37490.
(2) Acetyl phosphate <=> Acetate. ATP + Acetate <=> ADP + Acetyl phosphate (R00315, EC 2.7.2.1). Catalysed by acetate kinase: ackA (KCTCHS21_26480).

[Further reactions]
  L-Alanine <=> Pyruvate. L-Alanine + NAD+ + H2O <=> Pyruvate + Ammonia + NADH + H+ (R00396, EC 1.4.1.1). Catalysed by alanine dehydrogenase: ald (KCTCHS21_25190).

[Modules complete in this genome]
  Phosphate acetyltransferase-acetate kinase pathway, acetyl-CoA => acetate (M00579)
